A KEGG organism pathway
Organism: Thermodesulfobacterium commune (Prokaryotes > Bacteria > Thermodesulfobacteriota > Thermodesulfobacterium)
Projected from a reference pathway through KEGG orthologs, so not all of it need apply to this organism.

[Reactions]
O-Phospho-4-hydroxy-L-threonine => 2-Amino-3-oxo-4-phosphonooxybutyrate. O-Phospho-4-hydroxy-L-threonine + NAD+ <=> 2-Amino-3-oxo-4-phosphonooxybutyrate + NADH + H+ (R05681, EC 1.1.1.262). Catalysed by 4-hydroxythreonine-4-phosphate dehydrogenase: HL41_01165.
2-Amino-3-oxo-4-phosphonooxybutyrate => 3-Amino-2-oxopropyl phosphate. 2-Amino-3-oxo-4-phosphonooxybutyrate <=> 3-Amino-2-oxopropyl phosphate + CO2 (R07406, EC 1.1.1.262). Catalysed by 4-hydroxythreonine-4-phosphate dehydrogenase: HL41_01165.
3-Amino-2-oxopropyl phosphate => Pyridoxine phosphate. 3-Amino-2-oxopropyl phosphate + 1-Deoxy-D-xylulose 5-phosphate <=> Pyridoxine phosphate + Orthophosphate + 2 H2O (R05838, EC 2.6.99.2). Catalysed by pyridoxine 5-phosphate synthase: HL41_00835.
O-Phospho-4-hydroxy-L-threonine => 4-Hydroxy-L-threonine. O-Phospho-4-hydroxy-L-threonine + H2O <=> 4-Hydroxy-L-threonine + Orthophosphate (R05086, EC 4.2.3.1). Catalysed by threonine synthase: HL41_01045.

Name of this pathway: Vitamin B6 metabolism - Thermodesulfobacterium commune
KEGG pathway tcm00750
Class: Metabolism > Metabolism of cofactors and vitamins
